(R)-noradrenaline biosynthesis in Piaya cayana

Class: Catecholamine biosynthesis. Proteins placed by automatic annotation (unreviewed entries).

Sub-pathway: (R)-noradrenaline from dopamine
Step 1 of 1: dopamine beta-monooxygenase (EC 1.14.17.1). Genes: Dbh (PIACAY_R01139, A0A850X3A8)
  dopamine + 2 L-ascorbate + O2 = (R)-noradrenaline + 2 monodehydro-L-ascorbate radical + H2O [RHEA:19117]
